Sulfur metabolism - Arsenophonus sp. aPb
KEGG pathway arse00920
Organism: Arsenophonus sp. aPb (Prokaryotes > Bacteria > Enterobacteria > Arsenophonus)
Derived from the reference map by orthology, which does not show that the pathway is active here.
Only part of this genome's gene assignments is listed here.
Class: Metabolism > Energy metabolism

Sulfur is an essential element for life and the metabolism of organic sulfur compounds plays an important role in the global sulfur cycle. Sulfur occurs in various oxidation states ranging from +6 in sulfate to -2 in sulfide (H2S). Sulfate reduction can occur in both an energy consuming assimilatory pathway and an energy producing dissimilatory pathway. The assimilatory pathway, which is found in a wide range of organisms, produces reduced sulfur compounds for the biosynthesis of S-containing amino acids and does not lead to direct excretion of sulfide. In the dissimilatory pathway, which is restricted to obligatory anaerobic bacterial and archaeal lineages, sulfate (or sulfur) is the terminal electron acceptor of the respiratory chain producing large quantities of inorganic sulfide. Both pathways start from the activation of sulfate by reaction with ATP to form adenylyl sulfate (APS). In the assimilatory pathway APS is converted to 3'-phosphoadenylyl sulfate (PAPS) and then reduced to sulfite, and sulfite is further reduced to sulfide by the assimilatory sulfite reductase. In the dissimilatory pathway APS is directly reduced to sulfite, and sulfite is further reduced to sulfide by the dissimilatory sulfite reductase. The capacity for oxidation of sulfur is quite widespread among bacteria and archaea, comprising phototrophs and chemolithoautotrophs. The SOX (sulfur-oxidation) system is a well-known sulfur oxidation pathway and is found in both photosynthetic and non-photosynthetic sulfur-oxidizing bacteria. Green sulfur bacteria and purple sulfur bacteria carry out anoxygenic photosynthesis with reduced sulfur compounds such as sulfide and elemental sulfur, as well as thiosulfate (in some species with the SOX system), as the electron donor for photoautotrophic growth. In some chemolithoautotrophic sulfur oxidizers (such as Thiobacillus denitrificans), it has been suggested that dissimilatory sulfur reduction enzymes operate in the reverse direction, forming a sulfur oxidation pathway from sulfite to APS and then to sulfate.

Cysteine biosynthesis, serine => cysteine (module M00021, complete in this genome):
(1) L-Serine => O-Acetyl-L-serine. L-Serine + Acetyl-CoA <=> O-Acetyl-L-serine + CoA (R00586, EC 2.3.1.30). Catalysed by serine O-acetyltransferase: cysE (QE177_00445).
(2) O-Acetyl-L-serine + Hydrogen sulfide => L-Cysteine. O-Acetyl-L-serine + Hydrogen sulfide <=> L-Cysteine + Acetate (R00897, EC 2.5.1.47). Catalysed by cysteine synthase: cysK (QE177_09655).

Further reactions:
  3'-Phosphoadenylyl sulfate => Adenylyl sulfate. 3'-Phosphoadenylyl sulfate + H2O <=> Adenylyl sulfate + Orthophosphate (R00508, EC 3.1.3.7). Catalysed by 3'(2'), 5'-bisphosphate nucleotidase: cysQ (QE177_01185).
  Dimethyl sulfoxide => Dimethyl sulfide. Dimethyl sulfide + Menaquinone + H2O <=> Dimethyl sulfoxide + Menaquinol (R09501, EC 1.8.5.3). Catalysed by anaerobic dimethyl sulfoxide reductase subunit B: dmsB (QE177_06140); anaerobic dimethyl sulfoxide reductase subunit C: QE177_06145.
  Thiosulfate => Sulfite. Thiosulfate + Cyanide ion <=> Sulfite + Thiocyanate (R01931, EC 2.8.1.1). Catalysed by thiosulfate/3-mercaptopyruvate sulfurtransferase: sseA (QE177_06005); thiosulfate sulfurtransferase: glpE (QE177_00615).

Modules complete in this genome:
  Cysteine biosynthesis, serine => cysteine (M00021)
